Secondary bile acid biosynthesis - Martelella lutilitoris
KEGG pathway mlut00121
Organism: Martelella lutilitoris (Prokaryotes > Bacteria > Alphaproteobacteria > Martelella)
Genes are placed on KEGG's reference pathway by orthology. The organism may not use every step.
Class: Metabolism > Lipid metabolism

The secondary bile acids are derived from the primary bile acids by the enzymatic action of intestinal bacteria through the process of deconjugation and dehydroxylation. The secondary bile acids in humans include deoxycholic acid and lithocholic acid, formed from the 7alpha-dehydroxylation of cholic acid and chenodeoxycholic acid, respectively.

## Genes
JET14_06540: choloylglycine hydrolase family protein [K01442; EC 3.5.1.24]
JET14_18915: linear amide C-N hydrolase [K01442; EC 3.5.1.24]
